Carbohydrate-active enzymes of one genome, by CAZy family (locus or protein name [GenBank protein]).
Glycoside Hydrolases (GH) in 20 proteins; GlycosylTransferases (GT) in 24 proteins; Polysaccharide Lyases (PL) in 2 proteins; Carbohydrate Esterases (CE) in 5 proteins; Carbohydrate-Binding Modules (CBM) in 4 proteins

GH3
  DDE02_16765 [UTD35316.1]
GH19
  DDE02_05945 [UTD33391.1]
GH23
  DDE02_02475 [UTD32796.1]
  DDE02_18310 [UTD35590.1]
  DDE02_04385 [UTD35840.1]
  DDE02_04405 [UTD33126.1]
GH23+CBM50+CBM50+CBM50+CBM50+CBM50+CBM50+CBM50+CBM50
  DDE02_13845 [UTD34806.1]
GH24
  DDE02_07675 [UTD33702.1]
GH25
  DDE02_18255 [UTD35580.1]
GH103
  DDE02_19315 [UTD36056.1]
  DDE02_06180 (MltB) [UTD33432.1]
GH108
  DDE02_12610 [UTD34579.1]
  DDE02_07250 [UTD33621.1]
  DDE02_11420 [UTD34371.1]
  DDE02_12990 [UTD34650.1]
GHnc
  DDE02_20215 (fragment) [UTD36179.1]
  DDE02_19630 [UTD36077.1]
  DDE02_04865 (MltG) [UTD33205.1]
  DDE02_06175 [UTD33431.1]
GT2
  DDE02_19035 [UTD35712.1]
  DDE02_12490 [UTD34559.1]
  DDE02_06960 (PgaC) [UTD33571.1]
  DDE02_05080 [UTD33238.1]
  DDE02_14440 (PgaC) [UTD34912.1]
  DDE02_18985 [UTD35702.1]
  DDE02_02910 [UTD32870.1]
  DDE02_19000 [UTD35705.1]
  DDE02_18980 [UTD35701.1]
GT4
  DDE02_02900 [UTD32868.1]
  DDE02_17080 [UTD35374.1]
  DDE02_15620 [UTD35122.1]
  DDE02_16755 [UTD35314.1]
GT19
  DDE02_09915 [UTD35928.1]
GT20
  DDE02_15270 (fragment) [UTD35996.1]
GT28
  DDE02_00665 (MurG) [UTD32466.1]
GT30
  DDE02_00780 [UTD32489.1]
GT51
  DDE02_14185 (MtgA) [UTD34868.1]
  DDE02_01580 [UTD35804.1]
  DDE02_06355 (MrcB) [UTD33465.1]
GT119
  DDE02_06185 [UTD33433.1]
  DDE02_18020 (FtsW) [UTD35535.1]
GT130
  DDE02_18990 [UTD35703.1]
GTnc
  DDE02_19040 [UTD35713.1]
PL42
  DDE02_11345 [UTD34357.1]
  DDE02_07335 [UTD33637.1]
CE4
  DDE02_20495 (PuuE) [UTD36224.1]
  DDE02_21285 (PuuE) [UTD36374.1]
  DDE02_00595 (PuuE) [UTD32452.1]
CE4+GH153
  DDE02_14445 (PgaB) [UTD34913.1]
CE11
  DDE02_00695 [UTD32472.1]
CBM50
  DDE02_15185 [UTD35043.1]
  DDE02_05350 [UTD33290.1]
  DDE02_18375 [UTD35598.1]

Name of this entry: Acinetobacter pittii AbW39.